Organism: Belliella baltica DSM 15883, genome GCF_000265405.1 (Bacteroidota); 9 of 18 orthologous groups of one pathway present.

- GlpA, Glycerol-3-phosphate dehydrogenase (COG0578; EC 1.1.5.3): BELBA_RS08245 (WP_014772272.1, 520 aa), BELBA_RS12135 (WP_014772990.1, 539 aa)
  a quinone + sn-glycerol 3-phosphate = dihydroxyacetone phosphate + a quinol
- GpsA, Glycerol-3-phosphate dehydrogenase (COG0240; EC 1.1.1.94): BELBA_RS07995 (WP_041779579.1, 352 aa)
  (1) sn-glycerol 3-phosphate + NAD(+) = dihydroxyacetone phosphate + NADH + H(+). (2) sn-glycerol 3-phosphate + NADP(+) = dihydroxyacetone phosphate + NADPH + H(+)
- Dxr, 1-deoxy-D-xylulose 5-phosphate reductoisomerase (COG0743; EC 1.1.1.267): BELBA_RS18320 (WP_014774170.1, 388 aa)
  2-C-methyl-D-erythritol 4-phosphate + NADP(+) = 1-deoxy-D-xylulose 5-phosphate + NADPH + H(+)
- IspA, Geranylgeranyl pyrophosphate synthase (COG0142; EC 2.5.1.10): BELBA_RS08005 (WP_041779580.1, 324 aa), BELBA_RS18685 (WP_014774243.1, 331 aa)
  isopentenyl diphosphate + (2E)-geranyl diphosphate = (2E,6E)-farnesyl diphosphate + diphosphate
- IspD, 2-C-methyl-D-erythritol 4-phosphate cytidylyltransferase (COG1211; EC 2.7.7.60): BELBA_RS00190 (WP_041779157.1, 222 aa)
  2-C-methyl-D-erythritol 4-phosphate + CTP + H(+) = 4-CDP-2-C-methyl-D-erythritol + diphosphate
- IspE, 4-diphosphocytidyl-2-C-methyl-D-erythritol 2-phosphate synthase (COG1947; EC 2.7.1.148): BELBA_RS02085 (WP_014771098.1, 268 aa)
  4-CDP-2-C-methyl-D-erythritol + ATP = 4-CDP-2-C-methyl-D-erythritol 2-phosphate + ADP + H(+)
- IspF, 2-C-methyl-D-erythritol 2,4-cyclodiphosphate synthase (COG0245; EC 4.6.1.12): BELBA_RS06540 (WP_014771950.1, 160 aa)
  4-CDP-2-C-methyl-D-erythritol 2-phosphate = 2-C-methyl-D-erythritol 2,4-cyclic diphosphate + CMP
- IspG, 4-hydroxy-3-methylbut-2-enyl diphosphate synthase IspG/GcpE (COG0821; EC 1.17.7.1;EC 1.17.7.3): BELBA_RS08920 (WP_014772391.1, 659 aa)
  (2E)-4-hydroxy-3-methylbut-2-enyl diphosphate + 2 oxidized [2Fe-2S]-[ferredoxin] + H2O = 2-C-methyl-D-erythritol 2,4-cyclic diphosphate + 2 reduced [2Fe-2S]-[ferredoxin] + H(+); (2E)-4-hydroxy-3-methylbut-2-enyl diphosphate + oxidized [flavodoxin] + H2O + 2 H(+) = 2-C-methyl-D-erythritol 2,4-cyclic diphosphate + reduced [flavodoxin]
- IspH, 4-Hydroxy-3-methylbut-2-enyl diphosphate reductase IspH (COG0761; EC 1.17.7.4): BELBA_RS04165 (WP_014771502.1, 281 aa), BELBA_RS08195 (WP_014772261.1, 300 aa)
  (1) isopentenyl diphosphate + 2 oxidized [2Fe-2S]-[ferredoxin] + H2O = (2E)-4-hydroxy-3-methylbut-2-enyl diphosphate + 2 reduced [2Fe-2S]-[ferredoxin] + 2 H(+). (2) dimethylallyl diphosphate + 2 oxidized [2Fe-2S]-[ferredoxin] + H2O = (2E)-4-hydroxy-3-methylbut-2-enyl diphosphate + 2 reduced [2Fe-2S]-[ferredoxin] + 2 H(+)
Not found in this genome: DAK1 (COG2376), GldA (COG0371), PksG (COG3425), HMG1 (COG1257), ERG12 (COG1577), ERG8 (COG3890), MVD1 (COG3407), Idi (COG1443), LldD (COG1304)

Pathway or system: Isoprenoid biosynthesis.
